Pyruvate oxidation in Psychromonas ingrahamii 37

Genome GCF_000015285.1 (Gammaproteobacteria); 5 of 10 orthologous groups present.

- AcoB, Pyruvate/2-oxoglutarate/acetoin dehydrogenase complex, dehydrogenase (E1) component, beta subunit (COG0022; EC 1.2.4.1): PING_RS14360 (WP_011771044.1, 727 aa), PING_RS21185 (WP_011771833.1, 334 aa)
  N(6)-[(R)-lipoyl]-L-lysyl-[protein] + pyruvate + H(+) = N(6)-[(R)-S(8)-acetyldihydrolipoyl]-L-lysyl-[protein] + CO2
- AceF, Pyruvate/2-oxoglutarate dehydrogenase complex, dihydrolipoamide acyltransferase (E2) component (COG0508; EC 2.3.1.12): PING_RS11605 (WP_011770552.1, 399 aa), PING_RS14350 (WP_011771042.1, 431 aa), PING_RS15080 (WP_011771182.1, 543 aa), PING_RS18595 (WP_011771834.1, 451 aa)
  N(6)-[(R)-dihydrolipoyl]-L-lysyl-[protein] + acetyl-CoA = N(6)-[(R)-S(8)-acetyldihydrolipoyl]-L-lysyl-[protein] + CoA
- AcoA, TPP-dependent pyruvate or acetoin dehydrogenase subunit alpha (COG1071; EC 1.2.4.1): PING_RS14360 (WP_011771044.1, 727 aa), PING_RS21180 (WP_011771832.1, 329 aa)
  N(6)-[(R)-lipoyl]-L-lysyl-[protein] + pyruvate + H(+) = N(6)-[(R)-S(8)-acetyldihydrolipoyl]-L-lysyl-[protein] + CO2
- PflD, Pyruvate-formate lyase (COG1882; EC 2.3.1.54): PING_RS17065 (WP_011771546.1, 761 aa)
  formate + acetyl-CoA = pyruvate + CoA
- AceE, Pyruvate dehydrogenase complex, dehydrogenase (E1) component (COG2609; EC 1.2.4.1): PING_RS15085 (WP_011771183.1, 886 aa)
  N(6)-[(R)-lipoyl]-L-lysyl-[protein] + pyruvate + H(+) = N(6)-[(R)-S(8)-acetyldihydrolipoyl]-L-lysyl-[protein] + CO2
Not found in this genome: PorA (COG0674), PorB (COG1013), PorG (COG1014), PorD (COG1144), PDC1 (COG3961)
